Organism: Tarenaya hassleriana
Source: MapMan bin assignment (PLAZA 5.0)

Genes assigned to this bin (4):
THA.LOC104801323, THA.LOC104806116, THA.LOC104811658, THA.LOC104827728

MapMan bin: Solute transport > channels > VIC superfamily > voltage-gated potassium cation channel (TPK/KCO)
Identifier: 24.3.2.3
Parent bin: Solute transport > channels > VIC superfamily
